Organism: Serratia symbiotica str. Tucson. Proteins placed by automatic annotation (unreviewed entries).

Sub-pathway: L-tryptophan from chorismate
Step 2 of 5: anthranilate phosphoribosyltransferase (EC 2.4.2.18). Genes: trpD (SSYM_2578, E9CPT7)
  N-(5-phospho-beta-D-ribosyl)anthranilate + diphosphate = 5-phospho-alpha-D-ribose 1-diphosphate + anthranilate [RHEA:11768]
Step 4 of 5: indole-3-glycerol-phosphate synthase (EC 4.1.1.48); phosphoribosylanthranilate isomerase (EC 5.3.1.24). Genes: trpC (SSYM_2579, E9CPT8)
  1-(2-carboxyphenylamino)-1-deoxy-D-ribulose 5-phosphate + H(+) = (1S,2R)-1-C-(indol-3-yl)glycerol 3-phosphate + CO2 + H2O [RHEA:23476]
  N-(5-phospho-beta-D-ribosyl)anthranilate = 1-(2-carboxyphenylamino)-1-deoxy-D-ribulose 5-phosphate [RHEA:21540]
Step 5 of 5: tryptophan synthase (EC 4.2.1.20). Genes: trpB (SSYM_2580, E9CPT9), trpA (SSYM_2581, E9CPU0)
  (1S,2R)-1-C-(indol-3-yl)glycerol 3-phosphate + L-serine = D-glyceraldehyde 3-phosphate + L-tryptophan + H2O [RHEA:10532]

Pathway: L-tryptophan biosynthesis (amino-acid biosynthesis) in Serratia symbiotica str. Tucson.
